A KEGG organism pathway
Organism: Thiomicrorhabdus lithotrophica (Prokaryotes > Bacteria > other Gammaproteobacteria > Thiomicrorhabdus)
Derived from the reference map by orthology, which does not show that the pathway is active here.

## Genes
* rpoB (NR989_01770): DNA-directed RNA polymerase subunit beta [K03043; EC 2.7.7.6]
* rpoC (NR989_01775): DNA-directed RNA polymerase subunit beta' [K03046; EC 2.7.7.6]
* rpoA (NR989_01925): DNA-directed RNA polymerase subunit alpha [K03040; EC 2.7.7.6]
* rpoZ (NR989_11365): DNA-directed RNA polymerase subunit omega [K03060; EC 2.7.7.6]

The pathway described above: RNA polymerase - Thiomicrorhabdus lithotrophica
KEGG pathway tlh03020
Class: Genetic Information Processing > Transcription
